Selenocysteinyl-tRNA(Sec) biosynthesis in Pandoraea faecigallinarum

Class: Aminoacyl-tRNA biosynthesis. Proteins placed by automatic annotation (unreviewed entries).

Sub-pathway: L-seryl-tRNA(Sec) from L-serine and tRNA(Sec)
Step 1 of 1: serine--tRNA ligase (EC 6.1.1.11). Genes: serS (AB870_17825, A0A0H3WV18)
  tRNA(Ser) + L-serine + ATP = L-seryl-tRNA(Ser) + AMP + diphosphate + H(+) [RHEA:12292]
  tRNA(Sec) + L-serine + ATP = L-seryl-tRNA(Sec) + AMP + diphosphate + H(+) [RHEA:42580]

Sub-pathway: selenocysteinyl-tRNA(Sec) from L-seryl-tRNA(Sec) (bacterial route)
Step 1 of 1: L-seryl-tRNA(Sec) selenium transferase (EC 2.9.1.1). Genes: selA (AB870_18670, A0A0H3X1X5)
  L-seryl-tRNA(Sec) + selenophosphate + H(+) = L-selenocysteinyl-tRNA(Sec) + phosphate [RHEA:22728]
